Organism: Sphingobacterium humi. Proteins placed by automatic annotation (unreviewed entries).

Sub-pathway: sn-glycerol 3-phosphate from glycerol
Step 1 of 1: glycerol kinase (EC 2.7.1.30). Genes: glpK (GQF63_16785, A0A6N8L2W8)
  glycerol + ATP = sn-glycerol 3-phosphate + ADP + H(+) [RHEA:21644]

Pathway: glycerol degradation via glycerol kinase pathway (polyol metabolism) in Sphingobacterium humi.
